Organism: Helicobacter ganmani. Proteins placed by automatic annotation (unreviewed entries).

Sub-pathway: glycine from L-serine
Step 1 of 1: glycine hydroxymethyltransferase (EC 2.1.2.1). Genes: glyA (CQA43_01645, A0A3D8IGX6)
  (6R)-5,10-methylene-5,6,7,8-tetrahydrofolate + glycine + H2O = (6S)-5,6,7,8-tetrahydrofolate + L-serine [RHEA:15481]

Pathway: glycine biosynthesis (amino-acid biosynthesis) in Helicobacter ganmani.
